MapMan bin: Cell cycle organisation > mitosis and meiosis > meiotic recombination > DNA strand exchange > RAD51c-XRCC3 accessory DSB repair heterodimer
Species: Tripterygium wilfordii
Database: MapMan bin assignment (PLAZA 5.0)
Identifier: 13.3.5.4.3
Parent bin: Cell cycle organisation > mitosis and meiosis > meiotic recombination > DNA strand exchange
Child terms with annotated genes: Cell cycle organisation > mitosis and meiosis > meiotic recombination > DNA strand exchange > RAD51c-XRCC3 accessory DSB repair heterodimer > component RAD51C (1); Cell cycle organisation > mitosis and meiosis > meiotic recombination > DNA strand exchange > RAD51c-XRCC3 accessory DSB repair heterodimer > component XRCC3 (1)

Cell cycle organisation > mitosis and meiosis > meiotic recombination > DNA strand exchange > RAD51c-XRCC3 accessory DSB repair heterodimer > component RAD51C (1):
TWI14G0061

Cell cycle organisation > mitosis and meiosis > meiotic recombination > DNA strand exchange > RAD51c-XRCC3 accessory DSB repair heterodimer > component XRCC3 (1):
TWI34G1409
